# Caprolactam degradation - Fretibacter rubidus
KEGG pathway frb00930
Organism: Fretibacter rubidus (Prokaryotes > Bacteria > Alphaproteobacteria > Fretibacter)
Genes are placed on KEGG's reference pathway by orthology. The organism may not use every step.
Only part of this genome's gene assignments is listed here.
Class: Metabolism > Xenobiotics biodegradation and metabolism

[Reactions]
5-Carboxy-2-pentenoyl-CoA => (3S)-3-Hydroxyadipyl-CoA. 5-Carboxy-2-pentenoyl-CoA + H2O <=> (3S)-3-Hydroxyadipyl-CoA (R06942, EC 4.2.1.17). Catalysed by enoyl-CoA hydratase: AB6B37_15880; 3-hydroxyacyl-CoA dehydrogenase / enoyl-CoA hydratase / 3-hydroxybutyryl-CoA epimerase: AB6B37_14525.
(3S)-3-Hydroxyadipyl-CoA => 3-Oxoadipyl-CoA. (3S)-3-Hydroxyadipyl-CoA + NAD+ <=> 3-Oxoadipyl-CoA + NADH + H+ (R06941, EC 1.1.1.35). Catalysed by 3-hydroxyacyl-CoA dehydrogenase / enoyl-CoA hydratase / 3-hydroxybutyryl-CoA epimerase: AB6B37_14525.
